Phosphate and sulfur in Nakamurella multipartita DSM 44233
Subsystem of EMBL GEMs Nakamurella multipartita DSM 44233, a genome-scale metabolic model of Nakamurella multipartita DSM 44233. It holds 4 reactions and 2 genes.
The model file names no subsystems; reactions are grouped by the subsystem or pathway that their identifiers have in BiGG, VMH, KEGG or MetaCyc, so a group may be only a fragment of its pathway.

- Methanesulfonate + O2 + Flavin mononucleotide reduced → Formaldehyde + FMN + H+ + H2O + Sulfite in the cytosol. FmnRD dependent monooxygenase  methanesulfonate, encoded by WP_015749459.1.
- 4 H+ + 3 NADPH + Sulfite → 3 H2O + Hydrogen sulfide + 3 NADP+ in the cytosol. Sulfite reductase  NADPH2 (EC 1.8.1.2), encoded by WP_015750187.1.
- O2 + Flavin mononucleotide reduced + Hexanesulfonate → FMN + H+ + H2O + Sulfite + Hexanal in the cytosol. FMN dependent monooxygenase  hexanesulfonate, encoded by WP_015749459.1.
- O2 + Taurine + Flavin mononucleotide reduced → FMN + H+ + H2O + Sulfite + Aminoacetaldehyde in the cytosol. FMN dependent monooxygenase  taurine, encoded by WP_015749459.1.